Root structure development

Organism: Papaver somniferum
Source: Plant Reactome R-PSO-9640032; GO: root development (GO:0048364)

Inferred computationally, by protein orthology, from the curated rice pathway; names of forms and residue numbers follow that pathway's proteins.

Part of: Vegetative structure development
Contains the pathways:
- Development of root hair
- Primary root development
- Crown root development
- Lateral root development
- Root elongation

Genes (sub-pathways included) (60): C5167_031691, C5167_034022, C5167_048584, LOC113273653, LOC113273656, LOC113273660, LOC113276595, LOC113278808, LOC113278810, LOC113278814, LOC113280939, LOC113284151, LOC113284458, LOC113288445, LOC113288684, LOC113289913, LOC113294579, LOC113295249, LOC113297448, LOC113297736, LOC113301319, LOC113301374, LOC113301669, LOC113301871, LOC113302530, LOC113302706, LOC113306858, LOC113308994, LOC113309413, LOC113309623, LOC113313349, LOC113313812, LOC113313953, LOC113316832, LOC113318039, LOC113318143, LOC113318329, LOC113318488, LOC113319001, LOC113319287, LOC113321047, LOC113321798, LOC113321929, LOC113321964, LOC113322796, LOC113346708, LOC113347719, LOC113348136, LOC113348497, LOC113348775, LOC113349231, LOC113349586, LOC113350248, LOC113350451, LOC113355598, LOC113356190, LOC113357152, LOC113357440, LOC113358222, LOC113358420